EMBL GEMs Roseivivax halotolerans JCM 10271: 4 hydroxyphenylacetate catabolism
Organism: Roseivivax halotolerans JCM 10271
8 reactions and 5 genes.
The model file names no subsystems; reactions are grouped by the subsystem or pathway that their identifiers have in BiGG, VMH, KEGG or MetaCyc, so a group may be only a fragment of its pathway.

- Flavin adenine dinucleotide reduced + O2 + 4-Hydroxyphenylacetate => Flavin adenine dinucleotide oxidized + H2O + 3-4-Dihydroxyphenylacetate in the cytosol. 4 hydroxyphenylacetate 3 monooxygenase FADH2 (EC 1.14.14.9), encoded by WP_093010097.1.
- O2 + 3-4-Dihydroxyphenylacetate => H+ + 2-Hydroxy-5-carboxymethylmuconate-Semialdehyde in the cytosol. 3 4 dihydroxyphenylacetate 2 3 dioxygenase (EC 1.13.11.15), no gene assigned.
- H2O + Nicotinamide adenine dinucleotide + 2-Hydroxy-5-carboxymethylmuconate-Semialdehyde => 2 H+ + Nicotinamide adenine dinucleotide - reduced + 5-Carboxymethyl-2-hydroxymuconate in the cytosol. 4 carboxy 2 hydroxymuconate 6 semialdehyde dehydrogenase (EC 1.2.1.60), encoded by WP_093010064.1.
- 5-Carboxymethyl-2-hydroxymuconate => 5-Carboxy-2-oxohept-3-enedioate in the cytosol. 5 carboxymethyl 2 hydroxymuconate delta isomerase (EC 5.3.3.10), no gene assigned.
- H+ + 5-Carboxy-2-oxohept-3-enedioate => CO2 + 2-Hydroxyhepta-2-4-dienedioate in the cytosol. 5 carboxy 2 oxohept 3 enedioate decarboxylation, encoded by WP_093013895.1.
- H2O + 2-Hydroxyhepta-2-4-dienedioate => 4-Hydroxy-2-ketopimelate in the cytosol. 2hh24dd hydratase, no gene assigned.
- 4-Hydroxy-2-ketopimelate => Pyruvate + Succinic semialdehyde in the cytosol. 4h2kpi Lyase (EC 4.1.2.52), encoded by WP_093012174.1.
- H+ + Nicotinamide adenine dinucleotide - reduced + O2 + 4-Hydroxyphenylacetate => H2O + Nicotinamide adenine dinucleotide + 3-4-Dihydroxyphenylacetate in the cytosol. 4 hydroxyphenylacetate 3 monooxygenase nadh (EC 1.14.14.9), encoded by WP_093009753.1 or WP_093010097.1.